MapMan bin: Phytohormone action > abscisic acid
Species: Cardamine hirsuta
Database: MapMan bin assignment (PLAZA 5.0)
Identifier: 11.1
Parent bin: Phytohormone action
Child terms with annotated genes: Phytohormone action > abscisic acid > biosynthesis (13); Phytohormone action > abscisic acid > perception and signalling (37); Phytohormone action > abscisic acid > conjugation and degradation (11); Phytohormone action > abscisic acid > transport (5)

Phytohormone action > abscisic acid > biosynthesis (13):
- CARHR119530
- CARHR280630
- CARHR027570
- CARHR099930
- CARHR017020
- CARHR029310
- CARHR225120
- CARHR003930
- CARHR071900
- CARHR089320
- CARHR042470
- CARHR059530
- CARHR191880

Phytohormone action > abscisic acid > perception and signalling (37):
CARHR001080, CARHR015620, CARHR018150, CARHR018160, CARHR038190, CARHR056390, CARHR057320, CARHR058260, CARHR064060, CARHR064070, CARHR065690, CARHR065970, CARHR066600, CARHR093300, CARHR114750, CARHR132900, CARHR135420, CARHR143700, CARHR144090, CARHR162090, CARHR165590, CARHR174710, CARHR176110, CARHR191440, CARHR191940,
CARHR199810, CARHR199910, CARHR201960, CARHR207820, CARHR215080, CARHR224590, CARHR225480, CARHR233590, CARHR235330, CARHR249310, CARHR266230, CARHR270810

Phytohormone action > abscisic acid > conjugation and degradation (11):
- CARHR221990
- CARHR097750
- CARHR226140
- CARHR097700
- CARHR097690
- CARHR097740
- CARHR122370
- CARHR097730
- CARHR176730
- CARHR097710
- CARHR094670

Phytohormone action > abscisic acid > transport (5):
CARHR024880 CARHR062930 CARHR101690 CARHR123160 CARHR276520
